Organism: Glycine max
Source: MapMan bin assignment (MapMan store resource 533)

Carbon-oxygen lyase (27):
glyma.05g097700, glyma.06g190700, glyma.07g192800, glyma.09g101000, glyma.10g059100, glyma.13g285100, glyma.13g304800, glyma.15g207600, glyma.15g263300, glyma.19g156800, glyma.20g248300, glyma.u032900, LOC100779634, LOC100787663, LOC100788851, LOC100799009, LOC100802068, LOC100802427, LOC100803925, LOC100810992, LOC100811084, LOC100811302, LOC100814368, LOC102664054, LOC102664202,
LOC547752, TSB

Carbon-nitrogen lyase (19):
- glyma.04g156700
- glyma.13g311100
- LOC100778397 (protein STRICTOSIDINE SYNTHASE-LIKE 5)
- LOC100781971 (protein STRICTOSIDINE SYNTHASE-LIKE 10)
- LOC100786909 (protein STRICTOSIDINE SYNTHASE-LIKE 11)
- LOC100788609 (protein STRICTOSIDINE SYNTHASE-LIKE 10)
- LOC100789150 (protein STRICTOSIDINE SYNTHASE-LIKE 2)
- LOC100793036 (protein STRICTOSIDINE SYNTHASE-LIKE 3)
- LOC100798788 (protein STRICTOSIDINE SYNTHASE-LIKE 4)
- LOC100803331 (protein STRICTOSIDINE SYNTHASE-LIKE 3)
- LOC100804714 (protein STRICTOSIDINE SYNTHASE-LIKE 12)
- LOC100806445 (protein STRICTOSIDINE SYNTHASE-LIKE 6)
- LOC100807985 (protein STRICTOSIDINE SYNTHASE-LIKE 10)
- LOC100808153 (protein STRICTOSIDINE SYNTHASE-LIKE 13)
- LOC100810076 (protein STRICTOSIDINE SYNTHASE-LIKE 13)
- LOC100812289 (protein STRICTOSIDINE SYNTHASE-LIKE 12)
- LOC100813217 (protein STRICTOSIDINE SYNTHASE-LIKE 5)
- LOC100815025 (protein STRICTOSIDINE SYNTHASE-LIKE 10)
- LOC100818526 (adipocyte plasma membrane-associated protein)

Carbon-sulfur lyase (5):
glyma.03g025100 LOC100783063 LOC100783490 LOC100800539 LOC100811906

Phosphorus-oxygen lyase (1):
glyma.12g139900

MapMan bin: Enzyme classification > EC_4 lyases
Identifier: 50.4
Parent bin: Enzyme classification
Child terms with annotated genes: Enzyme classification > EC_4 lyases > EC_4.2 carbon-oxygen lyase (27); Enzyme classification > EC_4 lyases > EC_4.3 carbon-nitrogen lyase (19); Enzyme classification > EC_4 lyases > EC_4.4 carbon-sulfur lyase (5); Enzyme classification > EC_4 lyases > EC_4.6 phosphorus-oxygen lyase (1)
